# Glycerophospholipid metabolism - Mesotoga infera
KEGG pathway minf00564
Organism: Mesotoga infera (Prokaryotes > Bacteria > Thermotogota > Mesotoga)
Derived from the reference map by orthology, which does not show that the pathway is active here.
Class: Metabolism > Lipid metabolism

[Reactions]
  Phosphatidate => CDP-diacylglycerol. CTP + Phosphatidate <=> Diphosphate + CDP-diacylglycerol (R01799, EC 2.7.7.41). Catalysed by phosphatidate cytidylyltransferase: cdsA (MESINF_2011).
  1,2-Diacyl-sn-glycerol => Phosphatidate. ATP + 1,2-Diacyl-sn-glycerol <=> ADP + Phosphatidate (R02240, EC 2.7.1.107). Catalysed by diacylglycerol kinase (ATP): MESINF_1642.
  sn-Glycero-3-phosphocholine => sn-Glycerol 3-phosphate + Choline. sn-Glycero-3-phosphocholine + H2O <=> Choline + sn-Glycerol 3-phosphate (R01030, EC 3.1.4.46). Catalysed by glycerophosphoryl diester phosphodiesterase: MESINF_0522, MESINF_0756, MESINF_2309, MESINF_2399.
  1-Acyl-sn-glycerol 3-phosphate => Phosphatidate. Phosphatidate + CoA <=> 1-Acyl-sn-glycerol 3-phosphate + Acyl-CoA (R02241, EC 2.3.1.51). Catalysed by 1-acyl-sn-glycerol-3-phosphate acyltransferase: MESINF_1835.
  sn-Glycerol 3-phosphate <=> Glycerone phosphate. sn-Glycerol 3-phosphate + FAD <=> Glycerone phosphate + FADH2 (R00848, EC 1.1.5.3). Catalysed by glycerol-3-phosphate dehydrogenase: MESINF_2181.
  sn-Glycerol 3-phosphate => 1-Acyl-sn-glycerol 3-phosphate. Acyl phosphate + sn-Glycerol 3-phosphate <=> 1-Acyl-sn-glycerol 3-phosphate + Orthophosphate (R12241, EC 2.3.1.275). Catalysed by acyl phosphate:glycerol-3-phosphate acyltransferase: plsY (MESINF_1408), plsY (MESINF_2033), plsY (MESINF_2620).
  sn-Glycero-3-phosphoethanolamine => Ethanolamine + sn-Glycerol 3-phosphate. sn-Glycero-3-phosphoethanolamine + H2O <=> Ethanolamine + sn-Glycerol 3-phosphate (R01470, EC 3.1.4.46). Catalysed by glycerophosphoryl diester phosphodiesterase: MESINF_0522, MESINF_0756, MESINF_2309, MESINF_2399.
  CDP-diacylglycerol => Phosphatidylglycerophosphate. CDP-diacylglycerol + sn-Glycerol 3-phosphate <=> CMP + Phosphatidylglycerophosphate (R01801, EC 2.7.8.5). Catalysed by CDP-diacylglycerol---glycerol-3-phosphate 3-phosphatidyltransferase: MESINF_1734.
  Phosphatidylglycerophosphate => Phosphatidylglycerol. Phosphatidylglycerophosphate + H2O <=> Phosphatidylglycerol + Orthophosphate (R02029, EC 3.1.3.27). Catalysed by phosphatidylglycerophosphatase: MESINF_0249.
